A KEGG organism pathway
Organism: Christiangramia salexigens (Prokaryotes > Bacteria > Bacteroidota > Christiangramia)
Derived from the reference map by orthology, which does not show that the pathway is active here.

## Genes
* LPB144_07925: DNA mismatch repair protein MutS [K03555]
* LPB144_03550: DNA mismatch repair protein MutS [K07456]
* LPB144_01165: DNA mismatch repair protein MutL [K03572]
* LPB144_06130: ATP-dependent DNA helicase [K03657; EC 5.6.2.4]
* LPB144_10190: single-stranded-DNA-specific exonuclease RecJ [K07462; EC 3.1.-.-]
* LPB144_09225: single-stranded DNA-binding protein [K03111]
* LPB144_11260: single-stranded DNA-binding protein [K03111]
* LPB144_11380: DNA polymerase III subunit alpha [K02337; EC 2.7.7.7]
* LPB144_11565: DNA polymerase III subunit alpha [K02337; EC 2.7.7.7]
* LPB144_02500: DNA polymerase III subunit beta [K02338; EC 2.7.7.7]
* LPB144_02885: DNA polymerase III, subunit gamma and tau [K02343; EC 2.7.7.7]
* LPB144_06100: DNA polymerase III subunit delta [K02340; EC 2.7.7.7]
* LPB144_10480: DNA polymerase III subunit delta' [K02341; EC 2.7.7.7]
* LPB144_00640: exonuclease [K02342; EC 2.7.7.7]
* LPB144_02540: DNA polymerase III subunit epsilon [K02342; EC 2.7.7.7]
* LPB144_05825: DNA polymerase III subunit epsilon [K02342; EC 2.7.7.7]
* LPB144_07380: DNA polymerase III subunit epsilon [K02342; EC 2.7.7.7]
* LPB144_00535: DNA ligase (NAD(+)) LigA [K01972; EC 6.5.1.2]

This pathway is Mismatch repair - Christiangramia salexigens.
KEGG pathway grl03430
Class: Genetic Information Processing > Replication and repair
